Organism: Myiagra hebetior. Proteins placed by automatic annotation (unreviewed entries).

Sub-pathway: (R)-lactate from methylglyoxal
Step 1 of 2: lactoylglutathione lyase (EC 4.4.1.5). Genes: Glo1 (MYIHEB_R05943, A0A7K9IUA4)
  (R)-S-lactoylglutathione = methylglyoxal + glutathione [RHEA:19069]

Pathway: methylglyoxal degradation (secondary metabolite metabolism) in Myiagra hebetior.
